Pathway: D-Amino acid metabolism - Hyphomicrobium sp. MC1
KEGG pathway hmc00470
Organism: Hyphomicrobium sp. MC1 (Prokaryotes > Bacteria > Alphaproteobacteria > Hyphomicrobium)
Derived from the reference map by orthology, which does not show that the pathway is active here.
Class: Metabolism > Metabolism of other amino acids

Reactions
- D-Ornithine <=> 5-Amino-2-oxopentanoic acid. D-Ornithine + 2-Oxo acid <=> 5-Amino-2-oxopentanoic acid + D-Amino acid (R02459, EC 2.6.1.21). Catalysed by D-alanine transaminase: HYPMC_2071.
- D-Arginine <=> 5-Guanidino-2-oxopentanoate. D-Arginine + 2-Oxo acid <=> 5-Guanidino-2-oxopentanoate + D-Amino acid (R02924, EC 2.6.1.21). Catalysed by D-alanine transaminase: HYPMC_2071.
- L-Alanine <=> D-Alanine (R00401, EC 5.1.1.1). Catalysed by alanine racemase: HYPMC_2039.
- D-Alanine <=> Pyruvate. D-Alanine + 2-Oxoglutarate <=> Pyruvate + D-Glutamate (R01148, EC 2.6.1.21). Catalysed by D-alanine transaminase: HYPMC_2071.
- D-Alanine => D-Alanyl-D-alanine. ATP + 2 D-Alanine <=> ADP + Orthophosphate + D-Alanyl-D-alanine (R01150, EC 6.3.2.4). Catalysed by D-alanine-D-alanine ligase: ddlB (HYPMC_0339).
- D-Alanine <=> Pyruvate. D-Amino acid + Pyruvate <=> 2-Oxo acid + D-Alanine (R01344, EC 2.6.1.21). Catalysed by D-alanine transaminase: HYPMC_2071.
- D-Glutamine => D-Glutamate. D-Glutamine + H2O <=> D-Glutamate + Ammonia (R01579, EC 3.5.1.2). Catalysed by glutaminase: glsA (HYPMC_3120); phosphoribosylformylglycinamidine synthase subunit PurQ / glutaminase: purQ (HYPMC_1430).
- D-Glutamate => UDP-N-acetylmuramoyl-L-alanyl-D-glutamate. ATP + UDP-N-acetylmuramoyl-L-alanine + D-Glutamate <=> ADP + Orthophosphate + UDP-N-acetylmuramoyl-L-alanyl-D-glutamate (R02783, EC 6.3.2.9). Catalysed by UDP-N-acetylmuramoylalanine--D-glutamate ligase: murD (HYPMC_0334).
- N-Acetyl-D-glutamate <=> N-Acetyl-L-glutamate (R13097, EC 5.1.1.25). Catalysed by L-Ala-D/L-Glu epimerase / N-acetyl-D-glutamate racemase: ycjG (HYPMC_1909).
- L-Glutamate <=> D-Glutamate (R00260, EC 5.1.1.3). Catalysed by glutamate racemase: murI (HYPMC_4757).
- D-Phenylalanine <=> Phenylpyruvate. D-Phenylalanine + 2-Oxoglutarate <=> Phenylpyruvate + D-Glutamate (R01582, EC 2.6.1.21). Catalysed by D-alanine transaminase: HYPMC_2071.
- LL-2,6-Diaminoheptanedioate <=> meso-2,6-Diaminoheptanedioate (R02735, EC 5.1.1.7). Catalysed by diaminopimelate epimerase: dapF (HYPMC_4623).
- meso-2,6-Diaminoheptanedioate => L-Lysine. meso-2,6-Diaminoheptanedioate <=> L-Lysine + CO2 (R00451, EC 4.1.1.20). Catalysed by diaminopimelate decarboxylase: lysA (HYPMC_0047).
- D-Lysine => 6-Amino-2-oxohexanoate. D-Lysine + 2-Oxo acid <=> 6-Amino-2-oxohexanoate + D-Amino acid (R02851, EC 2.6.1.21). Catalysed by D-alanine transaminase: HYPMC_2071.

Compounds on the reference map, across all species
Pyruvate; L-Glutamate; 2-Oxoglutarate; Oxaloacetate; Glycine; L-Alanine; L-Lysine; L-Aspartate; L-Arginine; L-Glutamine; L-Serine; L-Methionine; L-Ornithine; L-Phenylalanine; Acetaldehyde; L-Cysteine; D-Alanine; Putrescine; L-Histidine; L-Proline; Phenylpyruvate; L-Threonine; D-Glutamate; D-Aspartate; 5-Aminopentanoate; 2,5-Dioxopentanoate; D-Ornithine; N-Acetyl-L-glutamate; LL-2,6-Diaminoheptanedioate; meso-2,6-Diaminoheptanedioate; UDP-N-acetylmuramoyl-L-alanyl-D-glutamate; D-Lysine; D-Serine; D-Proline; D-Arginine; D-Cysteine; D-Glutamine; D-Threonine; D-Methionine; D-Alanyl-D-alanine; 5-Amino-2-oxopentanoic acid; Hydroxyproline; 4-Methylthio-2-oxobutanoic acid; Bacitracin; Cadaverine; D-Lombricine; 5-Oxo-D-proline; D-Phenylalanine; N-Phospho-D-lombricine; 6-Amino-2-oxohexanoate; 2-Amino-4-oxopentanoic acid; cis-4-Hydroxy-D-proline; 1-Pyrroline-2-carboxylate; 5-Guanidino-2-oxopentanoate; 5-D-Glutamyl-D-glutamyl-peptide; (2R,4S)-2,4-Diaminopentanoate; O-D-Alanyl-poly(ribitol phosphate); 1-Pyrroline-4-hydroxy-2-carboxylate; D-Alanyl-alanyl-poly(glycerolphosphate); (2R,5S)-2,5-Diaminohexanoate; N-Acetyl-D-phenylalanine; 2-Amino-5-oxohexanoate; Linatine; 2-Oxo-4-hydroxy-5-aminovalerate; Pyrrole-2-carboxylate; D-Histidine; Staphylopine; (2S)-2-Amino-4-{[(1R)-1-carboxy-2-(1H-imidazol-4-yl)ethyl]amino}butanoate; N-Acetyl-D-glutamate

Related pathways
- Glycolysis / Gluconeogenesis; Citrate cycle (TCA cycle); Alanine, aspartate and glutamate metabolism; Glycine, serine and threonine metabolism; Cysteine and methionine metabolism; Lysine biosynthesis; Lysine degradation; Arginine and proline metabolism; Histidine metabolism; Phenylalanine metabolism; Peptidoglycan biosynthesis; Pyruvate metabolism
